Pathway: Bacterial secretion system - Alkalihalobacillus sp. LMS39
KEGG pathway alkl03070
Organism: Alkalihalobacillus sp. LMS39 (Prokaryotes > Bacteria > Bacilli > Alkalihalobacillus)
Derived from the reference map by orthology, which does not show that the pathway is active here.
Class: Environmental Information Processing > Membrane transport

Genes:
- secD (MM271_08030): protein translocase subunit SecD [K12257]
- secE (MM271_00630): preprotein translocase subunit SecE [K03073]
- secG (MM271_21545): preprotein translocase subunit SecG [K03075]
- secY (MM271_00805): preprotein translocase subunit SecY [K03076]
- yajC (MM271_07990): preprotein translocase subunit YajC [K03210]
- yidC (MM271_07665): membrane protein insertase YidC [K03217]
- spoIIIJ (MM271_23735): YidC family membrane integrase SpoIIIJ [K03217]
- secA (MM271_21840): preprotein translocase subunit SecA [K03070; EC 7.4.2.8]
- ftsY (MM271_16805): signal recognition particle-docking protein FtsY [K03110]
- ffh (MM271_16795): signal recognition particle protein [K03106; EC 3.6.5.4]
- MM271_01525: twin-arginine translocase TatA/TatE family subunit [K03116]
- tatC (MM271_01530): twin-arginine translocase subunit TatC [K03118]
